Receptor: C5AR2
Organism: Bos taurus

Ligands in cell-cell communication lists:
- ANXA1 (Annexin A1): listed by ConnectomeDB2025; inferred from the human pair; PMID 15187149
- C3 (Complement C3): listed by ConnectomeDB2025; inferred from the human pair; PMID 11773063
- C5 (Complement C5a anaphylatoxin): listed by ConnectomeDB2025; inferred from the human pair; PMID 11773063
- HEBP1 (Heme-binding protein 1): listed by ConnectomeDB2025; inferred from the human pair; PMID 15623572